A KEGG organism pathway
Organism: Methylorubrum populi (Prokaryotes > Bacteria > Alphaproteobacteria > Methylorubrum)
The steps and any description are KEGG's general ones. This genome's genes are matched to them by orthology.

[Reaction sequence 1 (genes listed for only part of it)]
(1) L-Glutamate => 4-Aminobutanoate. Reaction R00261. No gene is listed for this step.
(2) 4-Aminobutanoate <=> Succinate semialdehyde. 4-Aminobutanoate + Pyruvate <=> Succinate semialdehyde + L-Alanine (R10178, EC 2.6.1.96). Catalysed by 4-aminobutyrate---pyruvate transaminase: Mpop_3032.
(3) Succinate semialdehyde => Succinate. Succinate semialdehyde + NAD+ + H2O <=> Succinate + NADH + H+ (R00713, EC 1.2.1.16). Catalysed by succinate-semialdehyde dehydrogenase / glutarate-semialdehyde dehydrogenase: Mpop_4723. Alternatively: Succinate semialdehyde + NADP+ + H2O <=> Succinate + NADPH + H+ (R00714, EC 1.2.1.16, 1.2.1.79). Catalysed by succinate-semialdehyde dehydrogenase / glutarate-semialdehyde dehydrogenase: Mpop_4723.

[Further reactions]
- L-Glutamate <=> Ammonia + 2-Oxoglutarate. L-Glutamate + NADP+ + H2O <=> 2-Oxoglutarate + Ammonia + NADPH + H+ (R00248, EC 1.4.1.13). Catalysed by glutamate synthase (NADPH) large chain: Mpop_3462; glutamate synthase (NADPH) small chain: Mpop_3465.
- L-Glutamine + 2-Oxoglutarate => L-Glutamate. 2 L-Glutamate + NADP+ <=> L-Glutamine + 2-Oxoglutarate + NADPH + H+ (R00114, EC 1.4.1.13). Catalysed by glutamate synthase (NADPH) large chain: Mpop_3462; glutamate synthase (NADPH) small chain: Mpop_3465.
- L-Glutamate => L-Glutamine. ATP + L-Glutamate + Ammonia <=> ADP + Orthophosphate + L-Glutamine (R00253, EC 6.3.1.2). Catalysed by glutamine synthetase: Mpop_2332, Mpop_2333, Mpop_3904.
- L-Glutamine => Ammonia + L-Glutamate. L-Glutamine + H2O <=> L-Glutamate + Ammonia (R00256, EC 3.5.1.2, 6.3.5.5). Catalysed by glutaminase: Mpop_2331; carbamoyl-phosphate synthase large subunit: Mpop_1022; carbamoyl-phosphate synthase small subunit: Mpop_0591; phosphoribosylformylglycinamidine synthase subunit PurQ / glutaminase: Mpop_0574.
- L-Glutamine => Carbamoyl phosphate. 2 ATP + L-Glutamine + HCO3- + H2O <=> 2 ADP + Orthophosphate + L-Glutamate + Carbamoyl phosphate (R00575, EC 6.3.5.5). Catalysed by carbamoyl-phosphate synthase large subunit: Mpop_1022; carbamoyl-phosphate synthase small subunit: Mpop_0591.
- L-Glutamine => D-Glucosamine 6-phosphate. L-Glutamine + D-Fructose 6-phosphate <=> L-Glutamate + D-Glucosamine 6-phosphate (R00768, EC 2.6.1.16). Catalysed by glutamine---fructose-6-phosphate transaminase (isomerizing): Mpop_4640, Mpop_4843.
- L-Glutamine => 5-Phosphoribosylamine. 5-Phosphoribosylamine + Diphosphate + L-Glutamate <=> L-Glutamine + 5-Phospho-alpha-D-ribose 1-diphosphate + H2O (R01072, EC 2.4.2.14). Catalysed by amidophosphoribosyltransferase: Mpop_4407.
- (S)-1-Pyrroline-5-carboxylate <=> L-Glutamate. (S)-1-Pyrroline-5-carboxylate + NAD+ + 2 H2O <=> L-Glutamate + NADH + H+ (R00707, EC 1.2.1.88). Catalysed by RHH-type transcriptional regulator, proline utilization regulon repressor / proline dehydrogenase / delta 1-pyrroline-5-carboxylate dehydrogenase: Mpop_0395.
- (S)-1-Pyrroline-5-carboxylate <=> L-Glutamate. (S)-1-Pyrroline-5-carboxylate + NADP+ + 2 H2O <=> L-Glutamate + NADPH + H+ (R00708, EC 1.2.1.88). Catalysed by RHH-type transcriptional regulator, proline utilization regulon repressor / proline dehydrogenase / delta 1-pyrroline-5-carboxylate dehydrogenase: Mpop_0395.
- L-Alanine => Pyruvate. L-Alanine + Glyoxylate <=> Pyruvate + Glycine (R00369, EC 2.6.1.44). Catalysed by alanine-glyoxylate transaminase / serine-glyoxylate transaminase / serine-pyruvate transaminase: Mpop_1747, Mpop_4717.
- L-Aspartate <=> Oxaloacetate. L-Aspartate + 2-Oxoglutarate <=> Oxaloacetate + L-Glutamate (R00355, EC 2.6.1.1). Catalysed by aspartate aminotransferase: Mpop_2030.
- L-Aspartate => Oxaloacetate. L-Aspartate + H2O + Oxygen <=> Oxaloacetate + Ammonia + Hydrogen peroxide (R00357, EC 1.4.3.16). Catalysed by L-aspartate oxidase: Mpop_2768.
- L-Asparagine => L-Aspartate. L-Asparagine + H2O <=> L-Aspartate + Ammonia (R00485, EC 3.5.1.1). Catalysed by L-asparaginase: Mpop_0827, Mpop_4846.
- L-Aspartate => Fumarate. L-Aspartate <=> Fumarate + Ammonia (R00490, EC 4.3.1.1). Catalysed by aspartate ammonia-lyase: Mpop_4435.
- L-Aspartate <=> L-Asparagine. ATP + L-Aspartate + L-Glutamine + H2O <=> AMP + Diphosphate + L-Asparagine + L-Glutamate (R00578, EC 6.3.5.4). Catalysed by asparagine synthase (glutamine-hydrolysing): Mpop_5410.
- L-Aspartate => N6-(1,2-Dicarboxyethyl)-AMP. GTP + IMP + L-Aspartate <=> GDP + Orthophosphate + N6-(1,2-Dicarboxyethyl)-AMP (R01135, EC 6.3.4.4). Catalysed by adenylosuccinate synthase: Mpop_0940.
- N6-(1,2-Dicarboxyethyl)-AMP => Fumarate. N6-(1,2-Dicarboxyethyl)-AMP <=> Fumarate + AMP (R01083, EC 4.3.2.2). Catalysed by adenylosuccinate lyase: Mpop_0937.
- L-Aspartate => N-Carbamoyl-L-aspartate. Carbamoyl phosphate + L-Aspartate <=> Orthophosphate + N-Carbamoyl-L-aspartate (R01397, EC 2.1.3.2). Catalysed by aspartate carbamoyltransferase catalytic subunit: Mpop_3512.
- L-Aspartate => N-(L-Arginino)succinate. ATP + L-Citrulline + L-Aspartate <=> AMP + Diphosphate + N-(L-Arginino)succinate (R01954, EC 6.3.4.5). Catalysed by argininosuccinate synthase: Mpop_2250.
- N-(L-Arginino)succinate => Fumarate. N-(L-Arginino)succinate <=> Fumarate + L-Arginine (R01086, EC 4.3.2.1). Catalysed by argininosuccinate lyase: Mpop_3489.

Name of this pathway: Alanine, aspartate and glutamate metabolism - Methylorubrum populi
KEGG pathway mpo00250
Class: Metabolism > Amino acid metabolism
